Glutamate metabolism in Desnuesiella massiliensis mt10
Subsystem of EMBL GEMs Desnuesiella massiliensis mt10, a genome-scale metabolic model of Desnuesiella massiliensis mt10. It holds 4 reactions and 4 genes.
The model file names no subsystems; reactions are grouped by the subsystem or pathway that their identifiers have in BiGG, VMH, KEGG or MetaCyc, so a group may be only a fragment of its pathway.

1. Glutamine synthetase, EC 6.3.1.2
   ATP + L-Glutamate + Ammonium → ADP + L-Glutamine + H+ + Phosphate  (cytosol)
   Genes: WP_055665789.1 or WP_055667612.1

2. Glutaminase, EC 6.3.5.5
   L-Glutamine + H2O → L-Glutamate + Ammonium  (cytosol)
   Genes: WP_055668365.1

3. Glutamate dehydrogenase  NAD, EC 1.4.1.4
   L-Glutamate + H2O + NAD+ → 2-Oxoglutarate + H+ + NADH + Ammonium  (cytosol)
   Genes: WP_055667775.1

4. Glutamate dehydrogenase (NADP), EC 1.4.1.4
   L-Glutamate + H2O + NADP+ ⇌ 2-Oxoglutarate + H+ + NADPH + Ammonium  (cytosol)
   Genes: WP_055667775.1

Genes: WP_055665789.1, WP_055667612.1, WP_055667775.1, WP_055668365.1